CTP biosynthesis via de novo pathway in Decorospora gaudefroyi

Class: Pyrimidine metabolism. Proteins placed by automatic annotation (unreviewed entries).

Sub-pathway: CTP from UDP
Step 2 of 2: CTP synthase (glutamine hydrolyzing) (EC 6.3.4.2). Genes: BDW02DRAFT_533070 (A0A6A5K8D0)
  UTP + L-glutamine + ATP + H2O = CTP + L-glutamate + ADP + phosphate + 2 H(+) [RHEA:26426]
